A KEGG organism pathway
Organism: Arcobacter suis (Prokaryotes > Bacteria > Campylobacterota > Arcobacter)
The steps and any description are KEGG's general ones. This genome's genes are matched to them by orthology.

## Reactions
2,4-Diamino-6-nitrotoluene <=> 2,4-Diamino-6-hydroxylaminotoluene (R08034, EC 1.12.99.6, 1.2.7.1). Catalysed by pyruvate ferredoxin oxidoreductase alpha subunit: porA (ASUIS_0180); pyruvate ferredoxin oxidoreductase beta subunit: porB (ASUIS_0179); pyruvate ferredoxin oxidoreductase delta subunit: porD (ASUIS_0181); pyruvate ferredoxin oxidoreductase gamma subunit: porG (ASUIS_0182); uptake hydrogenase small subunit: ASUIS_1064.

## Compounds on the reference map, across all species
4-Cresol; (S)-Methylmalonate semialdehyde; 2,4-Dinitrotoluene; 2,4-Diaminotoluene; Trinitrotoluene; 4-Hydroxylamino-2,6-dinitrotoluene; 2-Hydroxylamino-4,6-dinitrotoluene; 4-Amino-2,6-dinitrotoluene; 2-Amino-4,6-dinitrotoluene; 2,4-Diamino-6-nitrotoluene; 2,6-Diamino-4-nitrotoluene; 2-Amino-4-nitrotoluene; 2,4-Diamino-6-hydroxylaminotoluene; 2,4,6-Triaminotoluene; 2,4,6-Trihydroxytoluene; 2,4-Dihydroxylamino-6-nitrotoluene; 4-Amino-2-hydroxylamino-6-nitrotoluene; 4,4',6,6'-Tetranitro-2,2'-azoxytoluene; 2,4',6,6'-Tetranitro-2',4-azoxytoluene; 2,2',6,6'-Tetranitro-4,4'-azoxytoluene; 2-Amino-5-hydroxyl-4-hydroxylamino-6-nitrotoluene; 4-Acetamido-2-amino-6-nitrotoluene; 4-Methyl-5-nitrocatechol; 2-Hydroxy-5-methylquinone; 2,4,5-Trihydroxytoluene; cis,cis-2,4-Dihydroxy-5-methyl-6-oxo-2,4-hexadienoate; 4-Amino-2-nitrotoluene

Name of this pathway: Nitrotoluene degradation - Arcobacter suis
KEGG pathway asui00633
Class: Metabolism > Xenobiotics biodegradation and metabolism

## Related pathways
Valine, leucine and isoleucine degradation
